Organism: Plasmodium relictum. Proteins placed by automatic annotation (unreviewed entries).

Sub-pathway: AMP from IMP
Step 1 of 2: adenylosuccinate synthase (EC 6.3.4.4). Genes: ADSS (PRELSG_1115900, A0A1J1H7Q6)
  IMP + L-aspartate + GTP = N(6)-(1,2-dicarboxyethyl)-AMP + GDP + phosphate + 2 H(+) [RHEA:15753]
Step 2 of 2: adenylosuccinate lyase (EC 4.3.2.2). Genes: ASL (PRELSG_0415400, A0A1J1H5U5)
  (2S)-2-[5-amino-1-(5-phospho-beta-D-ribosyl)imidazole-4-carboxamido]succinate = 5-amino-1-(5-phospho-beta-D-ribosyl)imidazole-4-carboxamide + fumarate [RHEA:23920]
  N(6)-(1,2-dicarboxyethyl)-AMP = fumarate + AMP [RHEA:16853]

Pathway: AMP biosynthesis via de novo pathway (purine metabolism) in Plasmodium relictum.
